# Ubiquinone and other terpenoid-quinone biosynthesis - Lineus longissimus (bootlace worm)
KEGG pathway llon00130
Organism: Lineus longissimus (bootlace worm) (Eukaryotes > Animals > other Protostomes > Ribbon worms)
Projected from a reference pathway through KEGG orthologs, so not all of it need apply to this organism.
Class: Metabolism > Metabolism of cofactors and vitamins

[Ubiquinone biosynthesis, eukaryotes, 4-hydroxybenzoate + polyprenyl-PP => ubiquinone (module M00128, complete in this genome)]
1) 4-Hydroxybenzoate + all-trans-Polyprenyl diphosphate => 4-Hydroxy-3-polyprenylbenzoate. all-trans-Polyprenyl diphosphate + 4-Hydroxybenzoate <=> 4-Hydroxy-3-polyprenylbenzoate + Diphosphate (R05000, EC 2.5.1.39). Catalysed by 4-hydroxybenzoate polyprenyltransferase: 135493187.
2) 4-Hydroxy-3-polyprenylbenzoate => 3,4-Dihydroxy-5-polyprenylbenzoate. 4-Hydroxy-3-polyprenylbenzoate + 2 Reduced [2Fe-2S] ferredoxin + Oxygen + 2 H+ <=> 3,4-Dihydroxy-5-polyprenylbenzoate + 2 Oxidized [2Fe-2S] ferredoxin + H2O (R08770, EC 1.14.15.45). Catalysed by 4-hydroxy-3-polyprenylbenzoate 5-hydroxylase / 2-methoxy-6-polyprenylphenol 4-hydroxylase: 135484065.
3) 3,4-Dihydroxy-5-polyprenylbenzoate => 3-Methoxy-4-hydroxy-5-polyprenylbenzoate. 3,4-Dihydroxy-5-polyprenylbenzoate + S-Adenosyl-L-methionine <=> 3-Methoxy-4-hydroxy-5-polyprenylbenzoate + S-Adenosyl-L-homocysteine (R08771, EC 2.1.1.114). Catalysed by polyprenyldihydroxybenzoate methyltransferase / 3-demethylubiquinol 3-O-methyltransferase: 135487817.
4) 3-Methoxy-4-hydroxy-5-polyprenylbenzoate => 2-Polyprenyl-6-methoxyphenol. 3-Methoxy-4-hydroxy-5-polyprenylbenzoate <=> 2-Polyprenyl-6-methoxyphenol + CO2 (R08772, EC 4.1.1.130). Catalysed by 4-hydroxy-3-methoxy-5-polyprenylbenzoate decarboxylase: 135501507.
5) 2-Polyprenyl-6-methoxyphenol => 2-Methoxy-6-all-trans-polyprenyl-1,4-benzoquinol. 2-Polyprenyl-6-methoxyphenol + 2 Reduced [2Fe-2S] ferredoxin + Oxygen + 2 H+ <=> 2-Methoxy-6-all-trans-polyprenyl-1,4-benzoquinol + 2 Oxidized [2Fe-2S] ferredoxin + H2O (R13426, EC 1.14.15.46). Catalysed by 4-hydroxy-3-polyprenylbenzoate 5-hydroxylase / 2-methoxy-6-polyprenylphenol 4-hydroxylase: 135484065.
6) 2-Methoxy-6-all-trans-polyprenyl-1,4-benzoquinol => 5-Methoxy-2-methyl-3-(all-trans-polyprenyl)benzene-1,4-diol. S-Adenosyl-L-methionine + 2-Methoxy-6-all-trans-polyprenyl-1,4-benzoquinol <=> S-Adenosyl-L-homocysteine + 5-Methoxy-2-methyl-3-(all-trans-polyprenyl)benzene-1,4-diol (R09737, EC 2.1.1.201). Catalysed by 2-methoxy-6-polyprenyl-1,4-benzoquinol methylase: 135483882.
7) 5-Methoxy-2-methyl-3-(all-trans-polyprenyl)benzene-1,4-diol <=> 2-Polyprenyl-3-methyl-6-methoxy-1,4-benzoquinone. Reaction R13456. No gene is listed for this step.
8) 2-Polyprenyl-3-methyl-6-methoxy-1,4-benzoquinone => 2-Polyprenyl-3-methyl-5-hydroxy-6-methoxy-1,4-benzoquinone. 2-Polyprenyl-3-methyl-6-methoxy-1,4-benzoquinone + NADH + Oxygen <=> 2-Polyprenyl-3-methyl-5-hydroxy-6-methoxy-1,4-benzoquinone + NAD+ + H2O (R13408, EC 1.14.13.253). Catalysed by 3-demethoxyubiquinone 3-hydroxylase (NADH): 135486949.
9) 2-Polyprenyl-3-methyl-5-hydroxy-6-methoxy-1,4-benzoquinone <=> Ubiquinone. 2-Polyprenyl-3-methyl-5-hydroxy-6-methoxy-1,4-benzoquinone + S-Adenosyl-L-methionine <=> Ubiquinone + S-Adenosyl-L-homocysteine (R08781, EC 2.1.1.64). Catalysed by polyprenyldihydroxybenzoate methyltransferase / 3-demethylubiquinol 3-O-methyltransferase: 135487817.

[Further reactions]
  5-Methoxy-2-methyl-3-(all-trans-polyprenyl)benzene-1,4-diol => 3-Demethylubiquinol. 5-Methoxy-2-methyl-3-(all-trans-polyprenyl)benzene-1,4-diol + Reduced acceptor + Oxygen <=> 3-Demethylubiquinol + Acceptor + H2O (R12067, EC 1.14.99.60). Catalysed by 3-demethoxyubiquinol 3-hydroxylase: 135486949.
  Phylloquinol => Vitamin K1 epoxide. Gla protein + Vitamin K1 epoxide + H2O <=> Gla protein precursor + Phylloquinol + CO2 + Oxygen (R05144, EC 4.1.1.90). Catalysed by vitamin K-dependent gamma-carboxylase: 135483141.
  Vitamin K1 epoxide => Phylloquinone. Phylloquinone + Oxidized dithiothreitol + H2O <=> Vitamin K1 epoxide + Dithiothreitol (R03511, EC 1.17.4.4). Catalysed by vitamin-K-epoxide reductase (warfarin-sensitive): 135500352.
  Links 2-Polyprenyl-3-methyl-6-methoxy-1,4-benzoquinone and 2-Polyprenyl-3-methyl-5-hydroxy-6-methoxy-1,4-benzoquinone. 2-Polyprenyl-3-methyl-6-methoxy-1,4-benzoquinone + Reduced acceptor + Oxygen <=> 2-Polyprenyl-3-methyl-5-hydroxy-6-methoxy-1,4-benzoquinone + Acceptor + H2O (R08775, EC 1.14.13.-). Catalysed by 3-demethoxyubiquinol 3-hydroxylase: 135486949.
  Menaquinol => 2,3-Epoxymenaquinone. 2,3-Epoxymenaquinone + Gla protein + H2O <=> Menaquinol + Gla protein precursor + CO2 + Oxygen (R09991, EC 4.1.1.90). Catalysed by vitamin K-dependent gamma-carboxylase: 135483141.
  2,3-Epoxymenaquinone => Menaquinone. 2,3-Epoxymenaquinone + Dithiothreitol <=> Menaquinone + Oxidized dithiothreitol + H2O (R09992, EC 1.17.4.4). Catalysed by vitamin-K-epoxide reductase (warfarin-sensitive): 135500352.
  L-Tyrosine => 3-(4-Hydroxyphenyl)pyruvate. L-Tyrosine + 2-Oxoglutarate <=> 3-(4-Hydroxyphenyl)pyruvate + L-Glutamate (R00734, EC 2.6.1.5). Catalysed by tyrosine aminotransferase: 135495950.
  3-(4-Hydroxyphenyl)pyruvate => Homogentisate. 3-(4-Hydroxyphenyl)pyruvate + Oxygen <=> Homogentisate + CO2 (R02521, EC 1.13.11.27). Catalysed by 4-hydroxyphenylpyruvate dioxygenase: 135482780, 135494461, 135495175.
  4-Coumarate => p-Coumaroyl-CoA. ATP + 4-Coumarate + CoA <=> AMP + Diphosphate + p-Coumaroyl-CoA (R01616, EC 6.2.1.12). Catalysed by 4-coumarate--CoA ligase: 135484270, 135484756, 135485270.
  2-Hexaprenyl-3-methyl-5-hydroxy-6-methoxy-1,4-benzoquinone => Ubiquinone. 2-Hexaprenyl-3-methyl-5-hydroxy-6-methoxy-1,4-benzoquinone + S-Adenosyl-L-methionine <=> Ubiquinone-6 + S-Adenosyl-L-homocysteine (R02175, EC 2.1.1.64). Catalysed by polyprenyldihydroxybenzoate methyltransferase / 3-demethylubiquinol 3-O-methyltransferase: 135487817.
  S-Adenosyl-L-methionine + 3-Demethylubiquinone-9 <=> S-Adenosyl-L-homocysteine + Ubiquinone-9 (R07235, EC 2.1.1.64). Catalysed by polyprenyldihydroxybenzoate methyltransferase / 3-demethylubiquinol 3-O-methyltransferase: 135487817.
  2-Polyprenyl-6-methoxyphenol + Oxygen <=> 2-Polyprenyl-6-methoxy-1,4-benzoquinone + H2O (R08773, EC 1.14.13.-). Catalysed by 4-hydroxy-3-polyprenylbenzoate 5-hydroxylase / 2-methoxy-6-polyprenylphenol 4-hydroxylase: 135484065.
  2-Polyprenyl-6-methoxy-1,4-benzoquinone + S-Adenosyl-L-methionine <=> 2-Polyprenyl-3-methyl-6-methoxy-1,4-benzoquinone + S-Adenosyl-L-homocysteine (R08774). Catalysed by 2-methoxy-6-polyprenyl-1,4-benzoquinol methylase: 135483882.

[Modules complete in this genome]
  Ubiquinone biosynthesis, eukaryotes, 4-hydroxybenzoate + polyprenyl-PP => ubiquinone (M00128)
